D-alanine biosynthesis in Marilutibacter penaei

Class: Amino-acid biosynthesis. Proteins placed by automatic annotation (unreviewed entries).

Sub-pathway: D-alanine from L-alanine
Step 1 of 1: alanine racemase (EC 5.1.1.1). Genes: alr (H4F99_12255, A0A7W3YFH6)
  L-alanine = D-alanine [RHEA:20249]
